Crown root development

Organism: Setaria viridis
Source: Plant Reactome R-SVI-9030680

Inferred computationally, by protein orthology, from the curated rice pathway; names of forms and residue numbers follow that pathway's proteins.

Part of: Root structure development

Steps (the source gives no order; links and order are inferred where one step's product is used by another):

Step 1. Expression of CRL6
Outputs: LOC117842392
Location: nucleoplasm
Next: step 2

Step 2. Expression of IAA6
Outputs: LOC117858118
Location: nucleoplasm
Activators (+): LOC117842392

Step 3. Expression of FSM
Outputs: LOC117855462
Location: nucleoplasm

Members (3): LOC117842392, LOC117855462, LOC117858118